A KEGG organism pathway
Organism: Pituophis catenifer annectens (San Diego gophersnake) (Eukaryotes > Animals > Reptiles > Squamata)
Genes are placed on KEGG's reference pathway by orthology. The organism may not use every step.

Interactions and regulation (reference wiring, genes placed by orthology):
* PLCG1/PLCG2/139314565 [PLCG1] is linked to CAMK2A group (CAMK2A, CAMK2G, CAMK2D, CAMK2B) via D-myo-Inositol 1,4,5-trisphosphate.
* PLCG1/PLCG2/139314565 [PLCG1] is linked to PRKCA/PRKCB via Diacylglycerol.
* SRC activates PTK2 by phosphorylation.
* HBEGF activates ERBB4.
* ERBB4 activates SHC1 group (SHC1, SHC2, SHC3, SHC4) by phosphorylation.
* ERBB4 activates GRB2 and PIK3CA group (PIK3CA, PIK3CB, PIK3CD, PIK3R1, PIK3R3, PIK3R2, 139324886 [PIK3CA_B_D]).
* SHC1 group activates GRB2.
* GRB2 activates SOS1/SOS2.
* SOS1/SOS2 activates HRAS/KRAS/NRAS.
* HRAS/KRAS/NRAS activates BRAF/RAF1/ARAF.
* BRAF/RAF1/ARAF activates MAP2K1/139317575 [MAP2K2] by phosphorylation.
* MAP2K1/139317575 [MAP2K2] activates MAPK1/139317529 [ERK] by phosphorylation.
* MAPK1/139317529 [ERK] activates MYC and ELK1 by phosphorylation.
* PIK3CA group is linked to AKT1/AKT2/AKT3 via Phosphatidylinositol-3,4,5-trisphosphate.
* AKT1/AKT2/AKT3 activates MTOR by phosphorylation.
* AKT1/AKT2/AKT3 inhibits BAD, GSK3B, CDKN1B and CDKN1A/139319505 [CDKN1A] by phosphorylation.
* MTOR activates RPS6KB1/RPS6KB2 by phosphorylation.
* MTOR inhibits EIF4EBP1 by phosphorylation.
* CRKL/CRK activates ABL1/ABL2.
* PAK1 group (PAK1, PAK2, PAK3, PAK4, PAK5, PAK6) acts indirectly on MAP2K4/MAP2K7.
* MAP2K4/MAP2K7 activates MAPK9/MAPK8/MAPK10 by phosphorylation.
* MAPK9/MAPK8/MAPK10 activates JUN and ELK1 by phosphorylation.
* NRG2 activates ERBB3 and ERBB4.
* ERBB3 activates PIK3CA group.
* ERBB3 activates SHC1 group by phosphorylation.
* ERBB3 activates GRB2.
* GRB2 activates GAB1.
* GAB1 activates PIK3CA group.
* NRG3 activates ERBB4.
* NRG4 activates ERBB4.
* ERBB4 activates SHC1 group by phosphorylation.
* ERBB4 activates GRB2 and PIK3CA group.

Genes:
* PIK3CA (139317859): phosphatidylinositol-4,5-bisphosphate 3-kinase catalytic subunit alpha/beta/delta [K00922; EC 2.7.1.153]
* PIK3CB (139318594): phosphatidylinositol-4,5-bisphosphate 3-kinase catalytic subunit alpha/beta/delta [K00922; EC 2.7.1.153]
* 139324886: phosphatidylinositol-4,5-bisphosphate 3-kinase catalytic subunit alpha/beta/delta [K00922; EC 2.7.1.153]
* PIK3CD (139325942): phosphatidylinositol-4,5-bisphosphate 3-kinase catalytic subunit alpha/beta/delta [K00922; EC 2.7.1.153]
* 139314565: phosphatidylinositol phospholipase C, gamma-1 [K01116; EC 3.1.4.11]
* PLCG1 (139315425): phosphatidylinositol phospholipase C, gamma-1 [K01116; EC 3.1.4.11]
* BAD (139322399): Bcl-2-antagonist of cell death [K02158]
* PIK3R1 (139313302): phosphoinositide-3-kinase regulatory subunit alpha/beta/delta [K02649]
* PIK3R3 (139314074): phosphoinositide-3-kinase regulatory subunit alpha/beta/delta [K02649]
* PIK3R2 (139316574): phosphoinositide-3-kinase regulatory subunit alpha/beta/delta [K02649]
* PRKCA (139310565): (RefSeq) protein kinase C alpha type [K02677; EC 2.7.11.13]
* HRAS (139308756): (RefSeq) GTPase HRas isoform X1 [K02833]
* GSK3B (139313041): (RefSeq) glycogen synthase kinase-3 beta isoform X1 [K03083; EC 2.7.11.26]
* SOS1 (139308624): son of sevenless [K03099]
* SOS2 (139316385): son of sevenless [K03099]
* EGF (139320260): epidermal growth factor [K04357]
* GRB2 (139312629): growth factor receptor-bound protein 2 [K04364]
* BRAF (139319948): (RefSeq) serine/threonine-protein kinase B-raf isoform X1 [K04365; EC 2.7.11.1]
* RAF1 (139312307): (RefSeq) RAF proto-oncogene serine/threonine-protein kinase isoform X1 [K04366; EC 2.7.11.1]
* MAP2K1 (139323965): (RefSeq) dual specificity mitogen-activated protein kinase kinase 1 [K04368; EC 2.7.12.2]
* 139317575: dual specificity mitogen-activated protein kinase kinase 2 isoform X1 [K04369; EC 2.7.12.2]
* 139317529: mitogen-activated protein kinase 1 isoform X1 [K04371; EC 2.7.11.24]
* MAPK1 (139322247): (RefSeq) mitogen-activated protein kinase 1 [K04371; EC 2.7.11.24]
* ELK1 (139310837): (RefSeq) ETS domain-containing protein Elk-1 [K04375]
* MYC (139315625): (RefSeq) myc proto-oncogene protein [K04377]
* PAK1 (139317129): (RefSeq) serine/threonine-protein kinase PAK 1 [K04409; EC 2.7.11.1]
* PAK2 (139317787): (RefSeq) serine/threonine-protein kinase PAK 2 [K04410; EC 2.7.11.1]
* MAP2K4 (139312581): (RefSeq) dual specificity mitogen-activated protein kinase kinase 4 isoform X1 [K04430; EC 2.7.12.2]
* MAP2K7 (139312535): (RefSeq) dual specificity mitogen-activated protein kinase kinase 7 [K04431; EC 2.7.12.2]
* CRKL (139322309): C-crk adapter molecule crk [K04438]
* CRK (139326528): C-crk adapter molecule crk [K04438]
* MAPK9 (139312456): (RefSeq) mitogen-activated protein kinase 9 [K04440; EC 2.7.11.24]
* MAPK8 (139316610): (RefSeq) mitogen-activated protein kinase 8 isoform X1 [K04440; EC 2.7.11.24]
* MAPK10 (139320656): (RefSeq) mitogen-activated protein kinase 10 isoform X1 [K04440; EC 2.7.11.24]
* JUN (139315208): (RefSeq) transcription factor Jun [K04448]
* AKT1 (139315828): (RefSeq) RAC-alpha serine/threonine-protein kinase isoform X1 [K04456; EC 2.7.11.1]
* AKT2 (139320907): (RefSeq) RAC-beta serine/threonine-protein kinase isoform X1 [K04456; EC 2.7.11.1]
* AKT3 (139321723): (RefSeq) RAC-gamma serine/threonine-protein kinase [K04456; EC 2.7.11.1]
* CAMK2A (139312439): (RefSeq) calcium/calmodulin-dependent protein kinase type II subunit alpha isoform X1 [K04515; EC 2.7.11.17]
* CAMK2G (139317957): (RefSeq) calcium/calmodulin-dependent protein kinase type II subunit gamma isoform X1 [K04515; EC 2.7.11.17]
* CAMK2D (139320508): (RefSeq) calcium/calmodulin-dependent protein kinase type II subunit delta isoform X1 [K04515; EC 2.7.11.17]
* CAMK2B (139323083): (RefSeq) calcium/calmodulin-dependent protein kinase type II subunit beta isoform X1 [K04515; EC 2.7.11.17]
* RPS6KB1 (139308470): (RefSeq) ribosomal protein S6 kinase beta-1 [K04688; EC 2.7.11.1]
* RPS6KB2 (139327270): (RefSeq) ribosomal protein S6 kinase beta-2 [K04688; EC 2.7.11.1]
* CBLC (139321327): E3 ubiquitin-protein ligase CBL [K04707; EC 2.3.2.27]
* CBL (139323239): E3 ubiquitin-protein ligase CBL [K04707; EC 2.3.2.27]
* ERBB3 (139312721): (RefSeq) receptor tyrosine-protein kinase erbB-3 [K05084; EC 2.7.10.1]
* ERBB4 (139309081): (RefSeq) LOW QUALITY PROTEIN: receptor tyrosine-protein kinase erbB-4 [K05085; EC 2.7.10.1]
* NRG2 (139313717): neuregulin 2 [K05456]
* NRG3 (139317974): neuregulin 3 [K05457]
* NRG4 (139323999): neuregulin 4 [K05458]
* SRC (139314379): (RefSeq) proto-oncogene tyrosine-protein kinase Src [K05704; EC 2.7.10.2]
* PTK2 (139314612): (RefSeq) focal adhesion kinase 1 isoform X1 [K05725; EC 2.7.10.2]
* PAK3 (139322801): (RefSeq) serine/threonine-protein kinase PAK 3 isoform X1 [K05733; EC 2.7.11.1]
* PAK4 (139321479): (RefSeq) serine/threonine-protein kinase PAK 4 isoform X1 [K05734; EC 2.7.11.1]
* PAK6 (139307974): (RefSeq) serine/threonine-protein kinase PAK 6 isoform X1 [K05735; EC 2.7.11.1]
* PAK5 (139309006): (RefSeq) serine/threonine-protein kinase PAK 5 isoform X1 [K05736; EC 2.7.11.1]
* PLCG2 (139323490): phosphatidylinositol phospholipase C, gamma-2 [K05859; EC 3.1.4.11]
* SHC1 (139321553): SHC-transforming protein 1 [K06279]
* ABL1 (139325897): (RefSeq) LOW QUALITY PROTEIN: tyrosine-protein kinase ABL1 [K06619; EC 2.7.10.2]
* CDKN1B (139319651): cyclin-dependent kinase inhibitor 1B [K06624]
* CDKN1A (139314156): cyclin-dependent kinase inhibitor 1A [K06625]
* 139319505: cyclin-dependent kinase inhibitor 1A [K06625]
* MTOR (139326098): (RefSeq) serine/threonine-protein kinase mTOR [K07203; EC 2.7.11.1]
* EIF4EBP1 (139323200): eukaryotic translation initiation factor 4E binding protein 1 [K07205]
* KRAS (139319015): GTPase KRas [K07827]
* NRAS (139314278): (RefSeq) GTPase NRas [K07828]
* HBEGF (139313719): heparin-binding EGF-like growth factor [K08523]
* ARAF (139312882): (RefSeq) serine/threonine-protein kinase A-Raf isoform X1 [K08845; EC 2.7.11.1]
* ABL2 (139313787): (RefSeq) tyrosine-protein kinase ABL2 isoform X1 [K08887; EC 2.7.10.2]
* GAB1 (139320113): GRB2-associated-binding protein 1 [K09593]
* SHC2 (139308358): SHC-transforming protein 2 [K17447]
* SHC3 (139311265): SHC-transforming protein 3 [K17448]
* SHC4 (139324032): SHC-transforming protein 4 [K17449]
* PRKCB (139325330): (RefSeq) protein kinase C beta type isoform X1 [K19662; EC 2.7.11.13]

The pathway described above: ErbB signaling pathway - Pituophis catenifer annectens (San Diego gophersnake)
KEGG pathway pcae04012
Class: Environmental Information Processing > Signal transduction

The ErbB family of receptor tyrosine kinases (RTKs) couples binding of extracellular growth factor ligands to intracellular signaling pathways regulating diverse biologic responses, including proliferation, differentiation, cell motility, and survival. Ligand binding to the four closely related members of this RTK family -epidermal growth factor receptor (EGFR, also known as ErbB-1 or HER1), ErbB-2 (HER2), ErbB-3 (HER3), and ErbB-4 (HER4)-induces the formation of receptor homo- and heterodimers and the activation of the intrinsic kinase domain, resulting in phosphorylation on specific tyrosine residues (pY) within the cytoplasmic tail. Signaling effectors containing binding pockets for pY-containing peptides are recruited to activated receptors and induce the various signaling pathways. The Shc- and/or Grb2-activated mitogen-activated protein kinase (MAPK) pathway is a common target downstream of all ErbB receptors. Similarly, the phosphatidylinositol-3-kinase (PI-3K) pathway is directly or indirectly activated by most ErbBs. Several cytoplasmic docking proteins appear to be recruited by specific ErbB receptors and less exploited by others. These include the adaptors Crk, Nck, the phospholipase C gamma (PLCgamma), the intracellular tyrosine kinase Src, or the Cbl E3 ubiquitin protein ligase.
